Folate biosynthesis - Bidens hawaiensis
KEGG pathway bhw00790
Organism: Bidens hawaiensis (Eukaryotes > Plants > Eudicots > Daisy family)
The steps and any description are KEGG's general ones. This genome's genes are matched to them by orthology.
Only part of this genome's gene assignments is listed here.
Class: Metabolism > Metabolism of cofactors and vitamins

[Molybdenum cofactor biosynthesis, GTP => molybdenum cofactor (module M00880, partly present)]
(1) GTP => (8S)-3',8-Cyclo-7,8-dihydroguanosine 5'-triphosphate. Reaction R09394.
(2) (8S)-3',8-Cyclo-7,8-dihydroguanosine 5'-triphosphate => Precursor Z. Reaction R11372.
(3) Precursor Z => Molybdopterin. Precursor Z + 2 Thiocarboxy-[sulfur-carrier protein] <=> Molybdopterin + 2 Sulfur-carrier protein (R09395, EC 2.8.1.12). Catalysed by molybdopterin synthase catalytic subunit: 143534467.
(4) Molybdopterin => Adenylated molybdopterin. ATP + Molybdopterin <=> Diphosphate + Adenylated molybdopterin (R09726, EC 2.7.7.75). Catalysed by gephyrin: 143611222.
(5) Adenylated molybdopterin => Molybdoenzyme molybdenum cofactor. Adenylated molybdopterin + Molybdate <=> Molybdoenzyme molybdenum cofactor + AMP + H2O (R09735, EC 2.10.1.1). Catalysed by gephyrin: 143611222.

[Further reactions]
* GTP => Formamidopyrimidine nucleoside triphosphate. GTP + H2O <=> Formamidopyrimidine nucleoside triphosphate (R00428, EC 3.5.4.16). Catalysed by GTP cyclohydrolase IA: 143583311, 143604264.
* Formamidopyrimidine nucleoside triphosphate => 2,5-Diaminopyrimidine nucleoside triphosphate. Formamidopyrimidine nucleoside triphosphate + H2O <=> 2,5-Diaminopyrimidine nucleoside triphosphate + Formate (R05046, EC 3.5.4.16). Catalysed by GTP cyclohydrolase IA: 143583311, 143604264.
* 2,5-Diaminopyrimidine nucleoside triphosphate <=> 2,5-Diamino-6-(5'-triphosphoryl-3',4'-trihydroxy-2'-oxopentyl)-amino-4-oxopyrimidine (R05048, EC 3.5.4.16). Catalysed by GTP cyclohydrolase IA: 143583311, 143604264.
* 2,5-Diamino-6-(5'-triphosphoryl-3',4'-trihydroxy-2'-oxopentyl)-amino-4-oxopyrimidine => 7,8-Dihydroneopterin 3'-triphosphate. 7,8-Dihydroneopterin 3'-triphosphate + H2O <=> 2,5-Diamino-6-(5'-triphosphoryl-3',4'-trihydroxy-2'-oxopentyl)-amino-4-oxopyrimidine (R04639, EC 3.5.4.16). Catalysed by GTP cyclohydrolase IA: 143583311, 143604264.
* 7,8-Dihydroneopterin 3'-triphosphate => 7,8-Dihydroneopterin. 7,8-Dihydroneopterin 3'-triphosphate + 3 H2O <=> 7,8-Dihydroneopterin + 3 Orthophosphate (R04620, EC 3.1.3.1). Catalysed by alkaline phosphatase D: 143617534.
* GTP => 2,5-Diamino-6-(5-phospho-D-ribosylamino)pyrimidin-4(3H)-one. GTP + 4 H2O <=> Formate + 2,5-Diamino-6-(5-phospho-D-ribosylamino)pyrimidin-4(3H)-one + 2 Orthophosphate (R00425, EC 3.5.4.25). Catalysed by 3,4-dihydroxy 2-butanone 4-phosphate synthase / GTP cyclohydrolase II: 143546826.
* 4a-Hydroxytetrahydrobiopterin => Dihydrobiopterin. 4a-Hydroxytetrahydrobiopterin <=> Dihydrobiopterin + H2O (R04734, EC 4.2.1.96). Catalysed by 4a-hydroxytetrahydrobiopterin dehydratase: 143577008.
